Translation factors in Cystobacter fuscus DSM 52655

Genome GCF_002305875.1 (Myxococcota); 12 of 21 orthologous groups present.

- SUI1, Translation initiation factor 1 (eIF-1/SUI1) (COG0023): CYFUS_RS35030 (WP_095989180.1, 122 aa), CYFUS_RS44240 (WP_071899420.1, 125 aa)
- TufA, Translation elongation factor EF-Tu, a GTPase (COG0050): CYFUS_RS21210 (WP_095986886.1, 396 aa), CYFUS_RS31835 (WP_071900191.1, 396 aa)
- Pth, Peptidyl-tRNA hydrolase (COG0193; EC 3.1.1.29): CYFUS_RS34875 (WP_095989153.1, 192 aa)
- PrfA, Protein chain release factor RF1 (COG0216): CYFUS_RS09890 (WP_095984997.1, 125 aa), CYFUS_RS11070 (WP_095985191.1, 941 aa), CYFUS_RS33705 (WP_095988960.1, 363 aa)
- Efp, Translation elongation factor P (EF-P)/translation initiation factor 5A (eIF-5A) (COG0231): CYFUS_RS40625 (WP_095990092.1, 193 aa)
- Tsf, Translation elongation factor EF-Ts (COG0264): CYFUS_RS36075 (WP_095989340.1, 217 aa)
- InfC, Translation initiation factor IF-3 (COG0290): CYFUS_RS38385 (WP_095992484.1, 225 aa), CYFUS_RS54005 (WP_269770276.1, 237 aa)
- FusA, Translation elongation factor EF-G, a GTPase (COG0480): CYFUS_RS13290 (WP_095985555.1, 704 aa), CYFUS_RS21205 (WP_095986885.1, 691 aa), CYFUS_RS48785 (WP_095991477.1, 686 aa)
- InfB, Translation initiation factor IF-2, a GTPase (COG0532): CYFUS_RS39130 (WP_095989829.1, 1106 aa)
- PrfB, Protein chain release factor PrfB (COG1186): CYFUS_RS17805 (WP_232537633.1, 372 aa)
- SelB, Selenocysteine-specific translation elongation factor SelB (COG3276): CYFUS_RS07195 (WP_095984566.1, 638 aa)
- PrfC, Peptide chain release factor RF-3 (COG4108): CYFUS_RS42365 (WP_095990385.1, 539 aa)
Not found in this genome: InfA (COG0361), SUI2 (COG1093), GCD2 (COG1184), eRF1 (COG1503), GCD7 (COG1601), TIF6 (COG1976), EFB1 (COG2092), TEF1 (COG5256), GCD11 (COG5257)
